# RNA processing > RNA modification > methylthiolation > tRNA methylthiotransferase

Organism: Secale cereale
Source: MapMan bin assignment (PLAZA 5.0)

Genes assigned to this bin (1):
- GWHGASIY008880

Identifier: 16.5.6.1
Parent bin: RNA processing > RNA modification > methylthiolation
